Secondary metabolism > phenolics biosynthesis > flavonoid biosynthesis > flavanones
Solanum tuberosum, MapMan bin assignment (Mercator4 v7, UniTato)

Identifier: 8.2.2.3
Parent bin: Secondary metabolism > phenolics biosynthesis > flavonoid biosynthesis
Child terms with annotated genes: 8 > 2 > 2 > 3 > 1 (2); Secondary metabolism > phenolics biosynthesis > flavonoid biosynthesis > flavanones > type-IV CHI-fold accessory protein *(CHIL) (1)

8 > 2 > 2 > 3 > 1 (2):
Soltu.DM.05G001950, Soltu.DM.05G001960

Secondary metabolism > phenolics biosynthesis > flavonoid biosynthesis > flavanones > type-IV CHI-fold accessory protein *(CHIL) (1):
- Soltu.DM.05G022280
